One subsystem of AGORA2 Klebsiella michiganensis MGH87, a genome-scale metabolic model of Klebsiella michiganensis MGH87, version 2.01: 11 reactions and 11 genes.
Reactions are grouped by the subsystem they have in other AGORA2 strains.

1. 3-methyl-2-oxobutanoate hydroxymethyltransferase, EC 2.1.2.11
   3-methyl-2-oxobutanoate + H2O + 5,10-Methylenetetrahydrofolate => 2-Dehydropantoate + 5,6,7,8-Tetrahydrofolate  (cytoplasm)
   Genes: Klebsiella_michiganensis_MGH87__.RAST.CDS.5065

2. 2 dehydropantoate 2 reductase, EC 1.1.1.169
   2-Dehydropantoate + H+ + NADPH <=> NADP+ + (R)-Pantoate  (cytoplasm)
   Genes: Klebsiella_michiganensis_MGH87__.RAST.CDS.4274 or Klebsiella_michiganensis_MGH87__.RAST.CDS.2003 or Klebsiella_michiganensis_MGH87__.RAST.CDS.218

3. pantothenate synthase, EC 6.3.2.1
   beta-alanine + ATP + (R)-Pantoate => AMP + H+ + (R)-Pantothenate + Diphosphate  (cytoplasm)
   Genes: Klebsiella_michiganensis_MGH87__.RAST.CDS.5064

4. Pantothenate Kinase, EC 2.7.1.33
   ATP + (R)-Pantothenate => D-4-Phosphopantothenate + ADP + H+  (cytoplasm)
   Genes: Klebsiella_michiganensis_MGH87__.RAST.CDS.4354

5. Phosphopantothenate-Cysteine Ligase, EC 6.3.2.-, 6.3.2.5
   D-4-Phosphopantothenate + ATP + L-cysteine => N-((R)-4-Phosphopantothenoyl)-L-cysteine + AMP + H+ + Diphosphate  (cytoplasm)
   Genes: Klebsiella_michiganensis_MGH87__.RAST.CDS.3940

6. Phosphopantothenoylcysteine Decarboxylase, EC 4.1.1.36
   N-((R)-4-Phosphopantothenoyl)-L-cysteine + H+ => CO2 + Pantetheine 4-phosphate  (cytoplasm)
   Genes: Klebsiella_michiganensis_MGH87__.RAST.CDS.3940 and Klebsiella_michiganensis_MGH87__.RAST.CDS.3940

7. Phosphopantetheine Adenylyltransferase (Ec 2.7.7.3)
   ATP + H+ + Pantetheine 4-phosphate => Dephospho-CoA + Diphosphate  (cytoplasm)
   Genes: Klebsiella_michiganensis_MGH87__.RAST.CDS.3935

8. Dephospho Coenzyme A Kinase, EC 2.7.1.24
   ATP + Dephospho-CoA => ADP + CoA + H+  (cytoplasm)
   Genes: Klebsiella_michiganensis_MGH87__.RAST.CDS.5024

9. (R)-4-Phosphopantothenate:L-Cysteine Ligase Ec:6.3.2.5
   D-4-Phosphopantothenate + CTP + L-cysteine => N-((R)-4-Phosphopantothenoyl)-L-cysteine + CMP + H+ + Diphosphate  (cytoplasm)
   Genes: Klebsiella_michiganensis_MGH87__.RAST.CDS.3940

10. acyl-carrier protein synthase, EC 2.7.8.7
   apoprotein + CoA => acyl carrier protein + H+ + adenosine 3,5-bismonophosphate(4-)  (cytoplasm)
   Genes: Klebsiella_michiganensis_MGH87__.RAST.CDS.6023

11. [acyl-carrier-protein] phosphodiesterase, EC 3.1.4.14
   acyl carrier protein + H2O => apoprotein + H+ + Pantetheine 4-phosphate  (cytoplasm)
   Genes: Klebsiella_michiganensis_MGH87__.RAST.CDS.195

Genes: Klebsiella_michiganensis_MGH87__.RAST.CDS.6023, Klebsiella_michiganensis_MGH87__.RAST.CDS.195, Klebsiella_michiganensis_MGH87__.RAST.CDS.5024, Klebsiella_michiganensis_MGH87__.RAST.CDS.4274, Klebsiella_michiganensis_MGH87__.RAST.CDS.2003, Klebsiella_michiganensis_MGH87__.RAST.CDS.218, Klebsiella_michiganensis_MGH87__.RAST.CDS.5065, Klebsiella_michiganensis_MGH87__.RAST.CDS.5064, Klebsiella_michiganensis_MGH87__.RAST.CDS.4354, Klebsiella_michiganensis_MGH87__.RAST.CDS.3940, Klebsiella_michiganensis_MGH87__.RAST.CDS.3935

Subsystem: CoA synthesis